A KEGG organism pathway
Organism: Thermodesulfatator indicus (Prokaryotes > Bacteria > Thermodesulfobacteriota > Thermodesulfatator)
The steps and any description are KEGG's general ones. This genome's genes are matched to them by orthology.

## Reaction sequence 1
Step 1: Tetrahydrofolate <=> 5,10-Methylenetetrahydrofolate. 5,10-Methylenetetrahydrofolate + Glycine + H2O <=> Tetrahydrofolate + L-Serine (R00945, EC 2.1.2.1). Catalysed by glycine hydroxymethyltransferase: Thein_0381.
Step 2: 5,10-Methylenetetrahydrofolate <=> 5,10-Methenyltetrahydrofolate. 5,10-Methylenetetrahydrofolate + NADP+ <=> 5,10-Methenyltetrahydrofolate + NADPH (R01220, EC 1.5.1.5). Catalysed by methylenetetrahydrofolate dehydrogenase (NADP+) / methenyltetrahydrofolate cyclohydrolase: Thein_2191.
Step 3: 5,10-Methenyltetrahydrofolate <=> 10-Formyltetrahydrofolate. 5,10-Methenyltetrahydrofolate + H2O <=> 10-Formyltetrahydrofolate + H+ (R01655, EC 3.5.4.9). Catalysed by methylenetetrahydrofolate dehydrogenase (NADP+) / methenyltetrahydrofolate cyclohydrolase: Thein_2191.
Step 4: 10-Formyltetrahydrofolate <=> Tetrahydrofolate. Tetrahydrofolate + Formate + ATP <=> ADP + Orthophosphate + 10-Formyltetrahydrofolate (R00943, EC 6.3.4.3). Catalysed by formate--tetrahydrofolate ligase: Thein_2192.

## Further reactions
* 5,10-Methylenetetrahydrofolate <=> Tetrahydrofolate. 5,10-Methylenetetrahydrofolate + dUMP + NADPH + H+ <=> Tetrahydrofolate + dTMP + NADP+ (R06613, EC 2.1.1.148). Catalysed by thymidylate synthase (FAD): Thein_1190.
* 5,10-Methylenetetrahydrofolate => 5-Methyltetrahydrofolate. 5-Methyltetrahydrofolate + NAD+ <=> 5,10-Methylenetetrahydrofolate + NADH + H+ (R07168, EC 1.5.1.54). Catalysed by methylenetetrahydrofolate reductase (NADH): Thein_1161, Thein_2184.
* Folinic acid => 5,10-Methenyltetrahydrofolate. ATP + Folinic acid + H+ <=> ADP + Orthophosphate + 5,10-Methenyltetrahydrofolate (R02301, EC 6.3.3.2). Catalysed by 5-formyltetrahydrofolate cyclo-ligase: Thein_0047, Thein_0979.
* 10-Formyltetrahydrofolate => Tetrahydrofolate. L-Methionyl-tRNA + 10-Formyltetrahydrofolate <=> Tetrahydrofolate + N-Formylmethionyl-tRNA (R03940, EC 2.1.2.9). Catalysed by methionyl-tRNA formyltransferase: Thein_2154.
* 10-Formyltetrahydrofolate <=> Tetrahydrofolate. 10-Formyltetrahydrofolate + 1-(5'-Phosphoribosyl)-5-amino-4-imidazolecarboxamide <=> Tetrahydrofolate + 1-(5'-Phosphoribosyl)-5-formamido-4-imidazolecarboxamide (R04560, EC 2.1.2.3). Catalysed by phosphoribosylaminoimidazolecarboxamide formyltransferase / IMP cyclohydrolase: Thein_0658.

This pathway is One carbon pool by folate - Thermodesulfatator indicus.
KEGG pathway tid00670
Class: Metabolism > Metabolism of cofactors and vitamins

## Modules complete in this genome
* C1-unit interconversion, prokaryotes (M00140)
